Organism: Lactuca sativa
Source: MapMan bin assignment (PLAZA 5.0)

Component VPS20 (1):
Lsat_1_v5_gn_4_38601

Component VPS32/SNF7 (3):
Lsat_1_v5_gn_1_90081, Lsat_1_v5_gn_6_7580, Lsat_1_v5_gn_7_33820

Component VPS2/CHMP2 (3):
Lsat_1_v5_gn_5_141861, Lsat_1_v5_gn_6_103501, Lsat_1_v5_gn_7_31280

Component VPS24 (2):
Lsat_1_v5_gn_1_62640, Lsat_1_v5_gn_6_44161

Associated component VPS46/CHMP1 (3):
Lsat_1_v5_gn_1_36520, Lsat_1_v5_gn_4_96201, Lsat_1_v5_gn_6_113321

Associated component VPS60 (5):
Lsat_1_v5_gn_0_21121, Lsat_1_v5_gn_0_42020, Lsat_1_v5_gn_2_105880, Lsat_1_v5_gn_3_109540, Lsat_1_v5_gn_5_70341

Associated component FREE1 (5):
Lsat_1_v5_gn_0_42440, Lsat_1_v5_gn_1_113880, Lsat_1_v5_gn_2_9160, Lsat_1_v5_gn_3_72021, Lsat_1_v5_gn_5_63960

Regulatory component PROS (1):
Lsat_1_v5_gn_6_66140

MapMan bin: Vesicle trafficking > endocytic trafficking > ESCRT-mediated sorting > ESCRT-III complex
Identifier: 22.4.1.3
Parent bin: Vesicle trafficking > endocytic trafficking > ESCRT-mediated sorting
Child terms with annotated genes: Vesicle trafficking > endocytic trafficking > ESCRT-mediated sorting > ESCRT-III complex > component VPS20 (1); Vesicle trafficking > endocytic trafficking > ESCRT-mediated sorting > ESCRT-III complex > component VPS32/SNF7 (3); Vesicle trafficking > endocytic trafficking > ESCRT-mediated sorting > ESCRT-III complex > component VPS2/CHMP2 (3); Vesicle trafficking > endocytic trafficking > ESCRT-mediated sorting > ESCRT-III complex > component VPS24 (2); Vesicle trafficking > endocytic trafficking > ESCRT-mediated sorting > ESCRT-III complex > associated component VPS46/CHMP1 (3); Vesicle trafficking > endocytic trafficking > ESCRT-mediated sorting > ESCRT-III complex > associated component VPS60 (5); Vesicle trafficking > endocytic trafficking > ESCRT-mediated sorting > ESCRT-III complex > associated component FREE1 (5); Vesicle trafficking > endocytic trafficking > ESCRT-mediated sorting > ESCRT-III complex > regulatory component PROS (1)
